A KEGG organism pathway
Organism: Anaerococcus obesiensis (Prokaryotes > Bacteria > other Bacillota > Anaerococcus)
Derived from the reference map by orthology, which does not show that the pathway is active here.

Reactions:
* Acetoacetyl-[acp] <=> (3R)-3-Hydroxybutanoyl-[acyl-carrier protein]. (3R)-3-Hydroxybutanoyl-[acyl-carrier protein] + NADP+ <=> Acetoacetyl-[acp] + NADPH + H+ (R04533, EC 1.1.1.100). Catalysed by 3-oxoacyl-[acyl-carrier protein] reductase: fabG (I6H46_05565).
* 3-Oxohexanoyl-[acp] <=> (3R)-3-Hydroxyhexanoyl-[acyl-carrier protein]. (3R)-3-Hydroxyhexanoyl-[acyl-carrier protein] + NADP+ <=> 3-Oxohexanoyl-[acp] + NADPH + H+ (R04953, EC 1.1.1.100). Catalysed by 3-oxoacyl-[acyl-carrier protein] reductase: fabG.
* 3-Oxooctanoyl-[acp] <=> (3R)-3-Hydroxyoctanoyl-[acyl-carrier protein]. (3R)-3-Hydroxyoctanoyl-[acyl-carrier protein] + NADP+ <=> 3-Oxooctanoyl-[acp] + NADPH + H+ (R04536, EC 1.1.1.100). Catalysed by 3-oxoacyl-[acyl-carrier protein] reductase: fabG.
* 3-Oxodecanoyl-[acp] <=> (3R)-3-Hydroxydecanoyl-[acyl-carrier protein]. (3R)-3-Hydroxydecanoyl-[acyl-carrier protein] + NADP+ <=> 3-Oxodecanoyl-[acp] + NADPH (R04534, EC 1.1.1.100). Catalysed by 3-oxoacyl-[acyl-carrier protein] reductase: fabG.
* 3-Oxododecanoyl-[acp] <=> (3R)-3-Hydroxydodecanoyl-[acyl-carrier protein]. (3R)-3-Hydroxydodecanoyl-[acyl-carrier protein] + NADP+ <=> 3-Oxododecanoyl-[acp] + NADPH + H+ (R04964, EC 1.1.1.100). Catalysed by 3-oxoacyl-[acyl-carrier protein] reductase: fabG.
* 3-Oxotetradecanoyl-[acp] <=> (3R)-3-Hydroxytetradecanoyl-[acyl-carrier protein]. (3R)-3-Hydroxytetradecanoyl-[acyl-carrier protein] + NADP+ <=> 3-Oxotetradecanoyl-[acp] + NADPH + H+ (R04566, EC 1.1.1.100). Catalysed by 3-oxoacyl-[acyl-carrier protein] reductase: fabG.
* 3-Oxohexadecanoyl-[acp] <=> (3R)-3-Hydroxypalmitoyl-[acyl-carrier protein]. (3R)-3-Hydroxypalmitoyl-[acyl-carrier protein] + NADP+ <=> 3-Oxohexadecanoyl-[acp] + NADPH + H+ (R04543, EC 1.1.1.100). Catalysed by 3-oxoacyl-[acyl-carrier protein] reductase: fabG.
* 3-Oxoacyl-[acyl-carrier protein] <=> (3R)-3-Hydroxyacyl-[acyl-carrier protein]. (3R)-3-Hydroxyacyl-[acyl-carrier protein] + NADP+ <=> 3-Oxoacyl-[acyl-carrier protein] + NADPH + H+ (R02767, EC 1.1.1.100). Catalysed by 3-oxoacyl-[acyl-carrier protein] reductase: fabG.
* 3-Oxostearoyl-[acp] <=> (3R)-3-Hydroxyoctadecanoyl-[acyl-carrier protein]. 3-Oxostearoyl-[acp] + NADPH + H+ <=> (3R)-3-Hydroxyoctadecanoyl-[acyl-carrier protein] + NADP+ (R07763, EC 1.1.1.100). Catalysed by 3-oxoacyl-[acyl-carrier protein] reductase: fabG.

Other genes on the map:
* I6H46_06915: acyl carrier protein [K02078]

This pathway is Fatty acid biosynthesis - Anaerococcus obesiensis.
KEGG pathway aob00061
Class: Metabolism > Lipid metabolism
